Lysine biosynthesis in Collinsella aerofaciens C11

Genome GCF_003856815.1 (Actinomycetota); 8 of 12 orthologous groups present.

- MetL1, Aspartate kinase (COG0527; EC 2.7.2.4): CV096_RS08355 (WP_099432166.1, 462 aa)
- Asd, Aspartate-semialdehyde dehydrogenase (COG0136; EC 1.2.1.11): CV096_RS08350 (WP_117756859.1, 341 aa)
- DapA, 4-hydroxy-tetrahydrodipicolinate synthase (COG0329; EC 4.3.3.7): CV096_RS07115 (WP_089573615.1, 306 aa), CV096_RS10410 (WP_124786352.1, 769 aa)
- DapB, 4-hydroxy-tetrahydrodipicolinate reductase (COG0289; EC 1.17.1.8): CV096_RS06635 (WP_206428085.1, 246 aa)
- DapD, Tetrahydrodipicolinate N-succinyltransferase (COG2171; EC 2.3.1.117): CV096_RS06640 (WP_117817182.1, 239 aa)
- AbgB, N-acetyldiaminopimelate deacetylase (COG1473; EC 3.5.1.47): CV096_RS01590 (WP_199569324.1, 433 aa), CV096_RS06625 (WP_124786351.1, 395 aa), CV096_RS08045 (WP_117756883.1, 487 aa)
- LysA, Diaminopimelate decarboxylase (COG0019; EC 4.1.1.20): CV096_RS10410 (WP_124786352.1, 769 aa)
- ARO8, 2-aminoadipate aminotransferase (COG1167; EC 2.6.1.39): CV096_RS07560 (WP_124786406.1, 479 aa), CV096_RS08890 (WP_117772874.1, 434 aa)
Not found in this genome: DapF (COG0253), LysX (COG0189), Lys2b (COG3320), Saccharopine reductase (COG1748)
